One subsystem of Gut microbiome atlas model msp_1000, a genome-scale metabolic model of unclassified Barnesiellaceae (metagenomic species pangenome msp_1000): 3 reactions.
The model file names no subsystems; reactions are grouped by the subsystem or pathway that their identifiers have in BiGG, VMH, KEGG or MetaCyc, so a group may be only a fragment of its pathway.

1. octanoyl-[acp]:protein N6-octanoyltransferase, EC 2.3.1.181
   Octanoyl-ACP + Apoprotein → H+ + ACP + Protein N6-(octanoyl)lysine  (cytosol)

2. ATP:lipoate adenylyltransferase, EC 2.7.7.63
   ATP + H+ + Lipoate ⇌ PPi + Lipoyl-AMP  (cytosol)

3. rxn07585, EC 2.7.7.63
   Lipoyl-AMP + Apoprotein → AMP + H+ + Protein N6-(lipoyl)lysine  (cytosol)

Subsystem: Lipoic acid metabolism